Organism: Devosia ginsengisoli. Proteins placed by automatic annotation (unreviewed entries).

Member: 4-hydroxybenzoate polyprenyltransferase (EC 2.5.1.39). Genes: ubiA (FPZ08_00695, A0A5B8LXU4)
  all-trans-octaprenyl diphosphate + 4-hydroxybenzoate = 4-hydroxy-3-(all-trans-octaprenyl)benzoate + diphosphate [RHEA:27782]
Member: 2-methoxy-6-polyprenyl-1,4-benzoquinol methylase (EC 2.1.1.201); demethylmenaquinone methyltransferase (EC 2.1.1.163). Genes: ubiE (FPZ08_17310, A0A5B8LW65)
  a 2-methoxy-6-(all-trans-polyprenyl)benzene-1,4-diol + S-adenosyl-L-methionine = a 5-methoxy-2-methyl-3-(all-trans-polyprenyl)benzene-1,4-diol + S-adenosyl-L-homocysteine + H(+) [RHEA:28286]
  a 2-demethylmenaquinol + S-adenosyl-L-methionine = a menaquinol + S-adenosyl-L-homocysteine + H(+) [RHEA:42640]
Member: 3-demethylubiquinol 3-O-methyltransferase (EC 2.1.1.64); 2-polyprenyl-6-hydroxyphenol methylase (EC 2.1.1.222). Genes: ubiG (FPZ08_13635, A0A5B8LTV7)
  a 3-demethylubiquinol + S-adenosyl-L-methionine = a ubiquinol + S-adenosyl-L-homocysteine + H(+) [RHEA:44380]
  a 3-(all-trans-polyprenyl)benzene-1,2-diol + S-adenosyl-L-methionine = a 2-methoxy-6-(all-trans-polyprenyl)phenol + S-adenosyl-L-homocysteine + H(+) [RHEA:31411]
Other members. Genes: FPZ08_04780 (A0A5B8LQ90), FPZ08_17885 (A0A5B8LVS3), ubiU (FPZ08_15315, A0A5B8LW30), ubiV (FPZ08_15310, A0A5B8LX40), ubiB (FPZ08_17305, A0A5B8LY47)

Pathway: ubiquinone biosynthesis (cofactor biosynthesis) in Devosia ginsengisoli.
